Organism: Anthoceros agrestis
Source: MapMan bin assignment (PLAZA 5.0)

Genes assigned to this bin (1):
- AagrBONN_evm.TU.Sc2ySwM_228.2404

MapMan bin: Amino acid metabolism > biosynthesis > aspartate family > aspartate-derived amino acids > methionine > L-homocysteine S-methyltransferase activities > methyl-tetrahydrofolate-dependent methionine synthase
Identifier: 4.1.2.2.6.2.1
Parent bin: Amino acid metabolism > biosynthesis > aspartate family > aspartate-derived amino acids > methionine > L-homocysteine S-methyltransferase activities
